NAD(+) biosynthesis in Candidatus Nitrosocosmicus arcticus

Class: Cofactor biosynthesis. Proteins placed by automatic annotation (unreviewed entries).

Sub-pathway: NAD(+) from deamido-NAD(+) (ammonia route)
Step 1 of 1: NAD(+) synthase (EC 6.3.1.5). Genes: nadE (NARC_60050, A0A557SVP7), nadE (NARC_10058, A0A557SYH8)
  deamido-NAD(+) + NH4(+) + ATP = AMP + diphosphate + NAD(+) + H(+) [RHEA:21188]

Sub-pathway: NAD(+) from nicotinamide D-ribonucleotide
Step 1 of 1: nicotinamide-nucleotide adenylyltransferase (EC 2.7.7.1). Genes: NARC_130083 (A0A557ST21), NARC_10040 (A0A557SYF4)
  beta-nicotinamide D-ribonucleotide + ATP + H(+) = diphosphate + NAD(+) [RHEA:21360]

Sub-pathway: iminoaspartate from L-aspartate (dehydrogenase route)
Step 1 of 1: aspartate dehydrogenase (EC 1.4.1.21). Genes: nadX (NARC_90121, A0A557SUD6)
  L-aspartate + NAD(+) + H2O = oxaloacetate + NH4(+) + NADH + H(+) [RHEA:11788]
  L-aspartate + NADP(+) + H2O = oxaloacetate + NH4(+) + NADPH + H(+) [RHEA:11784]

Sub-pathway: quinolinate from iminoaspartate
Step 1 of 1: quinolinate synthase (EC 2.5.1.72). Genes: nadA (NARC_160094, A0A557SS01)
  iminosuccinate + dihydroxyacetone phosphate = quinolinate + phosphate + 2 H2O + H(+) [RHEA:25888]

Sub-pathway: nicotinate D-ribonucleotide from quinolinate
Step 1 of 1: nicotinate-nucleotide diphosphorylase (carboxylating) (EC 2.4.2.19). Genes: nadC (NARC_160093, A0A557SS07)
  nicotinate beta-D-ribonucleotide + CO2 + diphosphate = quinolinate + 5-phospho-alpha-D-ribose 1-diphosphate + 2 H(+) [RHEA:12733]
